Organism: Homo sapiens

Components:
- CDC34 (Ubiquitin-conjugating enzyme E2 R1, UniProt P49427)
- UBE2R2 (Ubiquitin-conjugating enzyme E2 R2, UniProt Q712K3)

hu.MAP: huMAP3_03868.1
Evidence: machine learning method evidence used in automatic assertion (ECO:0008004)

Complex: Predicted complex CDC34-UBE2R2
Complex Portal accession: CPX-18268